DNA replication in Mycobacterium adipatum

Class: Genetic information processing. Proteins placed by automatic annotation (unreviewed entries).

Member: ribonucleoside-diphosphate reductase (EC 1.17.4.1). Genes: A7U43_20805 (A0A172UQ81), A7U43_20865 (A0A172UQ89)
  a 2'-deoxyribonucleoside 5'-diphosphate + [thioredoxin]-disulfide + H2O = a ribonucleoside 5'-diphosphate + [thioredoxin]-dithiol [RHEA:23252]
